Organism: Ostreococcus lucimarinus
Source: MapMan bin assignment (Mercator4 X4, Ensembl Plants 39)

Genes assigned to this bin (1):
- OSTLU_32964 (hypothetical protein)

MapMan bin: Enzyme classification > EC_6 ligases > EC_6 > 4 ligase forming carbon-carbon bond
Identifier: 50.6.4
Parent bin: Enzyme classification > EC_6 ligases
